Organism: Hyphomonas beringensis. Proteins placed by automatic annotation (unreviewed entries).

Sub-pathway: L-threonine from L-aspartate
Step 1 of 5: aspartate kinase (EC 2.7.2.4). Genes: HY29_17425 (A0A062U668)
  L-aspartate + ATP = 4-phospho-L-aspartate + ADP [RHEA:23776]
Step 2 of 5: aspartate-semialdehyde dehydrogenase (EC 1.2.1.11). Genes: asd (HY29_10645, A0A062UGW0)
  L-aspartate 4-semialdehyde + phosphate + NADP(+) = 4-phospho-L-aspartate + NADPH + H(+) [RHEA:24284]
Step 4 of 5: homoserine kinase (EC 2.7.1.39). Genes: thrB (HY29_02590, A0A062UCV4)
  L-homoserine + ATP = O-phospho-L-homoserine + ADP + H(+) [RHEA:13985]
Step 5 of 5: threonine synthase (EC 4.2.3.1). Genes: HY29_12195 (A0A062UAZ2)
  O-phospho-L-homoserine + H2O = L-threonine + phosphate [RHEA:10840]

Not placed at a step:
Other members. Genes: HY29_13865 (A0A062U8N8)

Pathway: L-threonine biosynthesis (amino-acid biosynthesis) in Hyphomonas beringensis.
